# Adm2
Organism: Rattus norvegicus (translated from human by orthology)
Evidence: text mining, prediction, high-throughput screens or automatic expansion of pathway diagrams; not curated as such by hand
Identifier: P61312
Protein name: Protein ADM2

Text-mined or predicted regulation:
- Transcription factors without a cited paper, each regulates transcription of Adm2: Atf4 [HOCOMOCO, JASPAR, ReMap, DoRothEA confidence C]; Mitf, Tfap2c [PAZAR, DoRothEA confidence D]